One subsystem of Gut microbiome atlas model msp_0484, a genome-scale metabolic model of unclassified Faecalibacterium (metagenomic species pangenome msp_0484): 4 reactions.
The model file names no subsystems; reactions are grouped by the subsystem or pathway that their identifiers have in BiGG, VMH, KEGG or MetaCyc, so a group may be only a fragment of its pathway.

reaction | equation | compartment | EC | gene rule | PMID
rxn07849 | H2O + Formylmethanofuran <-> Formate + Methanofuran | cytosol | 1.2.99.5 | - | -
ATP:D-fructose-6-phosphate 1-phosphotransferase | ATP + D-fructose-6-phosphate -> ADP + D-fructose-1,6-bisphosphate | cytosol | 2.7.1.11 | - | -
D-Fructose-1,6-bisphosphate 1-phosphohydrolase | H2O + D-fructose-1,6-bisphosphate -> Phosphate + H+ + D-fructose-6-phosphate | cytosol | 3.1.3.11 | - | -
D-Fructose-1,6-bisphosphate D-glyceraldehyde-3-phosphate-lyase | D-fructose-1,6-bisphosphate <-> Glycerone-phosphate + Glyceraldehyde3-phosphate | cytosol | 4.1.2.13 | - | -

Subsystem: Methane metabolism